Metabolism of nitric oxide: NOS3 activation and regulation

Organism: Dictyostelium discoideum
Source: Reactome R-DDI-202131; GO: nitric oxide metabolic process (GO:0046209)

Inferred computationally, by protein orthology, from the curated human pathway; names of forms and residue numbers follow that pathway's proteins.

Evidence (PubMed): 16722822, 12842859, 17237348

Parent pathway: Metabolism
Child pathways:
- eNOS activation
- NOSIP mediated eNOS trafficking

Genes (sub-pathways included) (14): DDB_G0268064, DDB_G0274251, DDB_G0276017, DDB_G0279395, DDB_G0280329, DDB_G0282005, DDB_G0283039, DDB_G0288795, DDB_G0293930, hspD, nosip, pkbA, redB, sprA